EMBL GEMs Bartonella doshiae NCTC 12862 ATCC 700133: Central Metabolism
Organism: Bartonella doshiae NCTC 12862 ATCC 700133
3 reactions and 3 genes.
The model file names no subsystems; reactions are grouped by the subsystem or pathway that their identifiers have in BiGG, VMH, KEGG or MetaCyc, so a group may be only a fragment of its pathway.

1. Glycerol-3-phosphate dehydrogenase (FAD) (G3PD), EC 1.1.99.5
   FAD + Glycerol 3-phosphate → Dihydroxyacetone phosphate + FADH2  (cytosol)
   Genes: WP_004854482.1

2. Inositol 2-dehydrogenase (INS2D), EC 1.1.1.18
   Myo-Inositol + NAD+ → H+ + NADH + 2-Inosose  (cytosol)
   Genes: WP_004856000.1

3. Pyruvate,phosphate dikinase. (PPDK), EC 2.7.9.1
   ATP + Phosphate + Pyruvate → AMP + H+ + Phosphoenolpyruvate + Diphosphate  (cytosol)
   Genes: WP_004855026.1